Lelliottia_amnigena_S47_bc47_testmultiplegenomes (TheMEMOLab/SalmonMicrobialGenomeAtlas_SMGA): genome-scale metabolic model of Lelliottia amnigena
File Lelliottia_amnigena_S47_bc47_testmultiplegenomes.mat in the GitHub repository TheMEMOLab/SalmonMicrobialGenomeAtlas_SMGA.

The model has 1651 reactions, 1382 metabolites and 1485 genes. Metabolites by compartment: cytosol 1226, extracellular space 156.
The model file names no subsystems; reactions are grouped by the subsystem or pathway that their identifiers have in BiGG, VMH, KEGG or MetaCyc, so a group may be only a fragment of its pathway.

Subsystems (reactions, genes):
- Reactions with no subsystem: 395, 346
- Transport: 205, 412
- Exchange/demand reaction: 152, 0
- Purine metabolism: 81, 74
- Pyrimidine metabolism: 75, 50
- Fatty acid biosynthesis: 35, 17
- Cysteine and methionine metabolism: 30, 41
- Arginine and proline metabolism: 28, 46
- Glycine, serine and threonine metabolism: 28, 42
- Porphyrin and chlorophyll metabolism: 22, 15
- Phenylalanine, tyrosine and tryptophan biosynthesis: 21, 24
- Glycolysis / Gluconeogenesis: 20, 53
- Pentose phosphate pathway: 20, 23
- Amino sugar and nucleotide sugar metabolism: 19, 22
- Alanine, aspartate and glutamate metabolism: 19, 48
- Pentose and glucuronate interconversions: 19, 21
- Lipopolysaccharide biosynthesis: 19, 19
- Nicotinate and nicotinamide metabolism: 18, 26
- Galactose metabolism: 18, 20
- Ubiquinone and other terpenoid-quinone biosynthesis: 17, 35
- Folate biosynthesis: 15, 15
- Starch and sucrose metabolism: 14, 19
- Fatty acid elongation: 14, 9
- Pantothenate and CoA biosynthesis: 13, 12
- Vitamin B6 metabolism: 13, 17
- Pyruvate metabolism: 13, 21
- Fructose and mannose metabolism: 13, 11
- Histidine metabolism: 13, 15
- Lysine biosynthesis: 12, 11
- Citrate cycle (TCA cycle): 11, 14
- Valine, leucine and isoleucine biosynthesis: 11, 19
- Terpenoid backbone biosynthesis: 11, 10
- Glyoxylate and dicarboxylate metabolism: 10, 26
- Riboflavin metabolism: 10, 8
- Fatty Acid Degradation: 9, 9
- Thiamine metabolism: 9, 8
- Glutathione metabolism: 8, 15
- Propanoate metabolism: 8, 16
- One carbon pool by folate: 8, 7
- biotin biosynthesis I: 8, 8
- Exchange and demand reactions: 7, 0
- superpathway of chorismate metabolism: 7, 10
- Methane metabolism: 7, 11
- Valine, leucine and isoleucine degradation: 7, 8
- Biotin metabolism: 7, 7
- Peptidoglycan biosynthesis: 7, 5
- Nitrogen metabolism: 6, 9
- Phenylalanine metabolism: 6, 29
- Streptomycin biosynthesis: 6, 8
- molybdenum cofactor biosynthesis: 6, 7
- Glycerophospholipid metabolism: 5, 6
- Ascorbate and aldarate metabolism: 5, 3
- Glycerolipid metabolism: 4, 9
- Sulfur metabolism: 4, 8
- enterobacterial common antigen biosynthesis: 4, 4
- D-Glutamine and D-glutamate metabolism: 3, 5
- Lysine degradation: 3, 3
- Carbon fixation in photosynthetic organisms: 3, 6
- Butanoate metabolism: 3, 5
- Taurine and hypotaurine metabolism: 2, 4
- D-Alanine metabolism: 2, 7
- Carbon fixation pathways in prokaryotes: 2, 5
- beta-Alanine metabolism: 2, 2
- Inositol phosphate metabolism: 2, 1
- Biosynthesis of siderophore group nonribosomal peptides: 2, 3
- 2-deoxy-D-glucose 6-phosphate degradation: 2, 3
- Aminobenzoate degradation: 2, 5
- Tryptophan metabolism: 2, 3
- adenosylcobalamin biosynthesis II (aerobic): 2, 1
- long-chain fatty acid activation: 2, 2
- Lipoic acid metabolism: 2, 1
- glycerol-3-phosphate to cytochrome bo oxidase electron transfer: 2, 4
- Lipid A-core biosynthesis (E. coli K-12): 2, 3
- aerobic respiration I (cytochrome c): 2, 12
- thiazole biosynthesis II (aerobic bacteria): 2, 2
- Phosphonate and phosphinate metabolism: 2, 5
- bis(guanylyl molybdenum cofactor) biosynthesis: 2, 1
- (aminomethyl)phosphonate degradation: 1, 2
- iron reduction and absorption: 1, 0
- pyruvate fermentation to acetate and lactate I: 1, 4
- pyruvate fermentation to ethanol II: 1, 2
- superoxide radicals degradation: 1, 3
- glucose and glucose-1-phosphate degradation: 1, 2
- pentose phosphate pathway (oxidative branch) I: 1, 1
- trehalose biosynthesis I: 1, 1
- glycerol degradation V: 1, 1
- Tyrosine metabolism: 1, 1
- superpathway of (Kdo)2-lipid A biosynthesis: 1, 2
- sedoheptulose bisphosphate bypass: 1, 1
- L-lysine biosynthesis I: 1, 1
- Selenocompound metabolism: 1, 1
- aminopropanol phosphate biosynthesis II: 1, 1
- Cyanoamino acid metabolism: 1, 2
- Styrene degradation: 1, 3
- rubber biosynthesis: 1, 1
- Butirosin and neomycin biosynthesis: 1, 1
- ketogluconate metabolism: 1, 1
- superpathway of purine nucleotides de novo biosynthesis II: 1, 1
- formaldehyde oxidation II (glutathione-dependent): 1, 1
- ophiobolin F biosynthesis: 1, 1
- glycerol degradation I: 1, 2
- S-adenosyl-L-methionine cycle I: 1, 1
- 9-decynoate biosynthesis: 1, 4
- muropeptide degradation: 1, 2
- ATP biosynthesis: 1, 9
- superpathway of histidine, purine, and pyrimidine biosynthesis: 1, 1
- sporopollenin precursors biosynthesis: 1, 1
- Biosynthesis of unsaturated fatty acids: 1, 1
- mixed acid fermentation: 1, 7
- L-methionine salvage from L-homocysteine: 1, 1
- superpathway of methylglyoxal degradation: 1, 2
- TCA cycle VII (acetate-producers): 1, 1
- pyruvate to cytochrome bo oxidase electron transfer: 1, 1
- spermine and spermidine degradation I: 1, 1
- superpathway of phospholipid biosynthesis I (bacteria): 1, 3
- heterolactic fermentation: 1, 1
- thiamine diphosphate biosynthesis I (E. coli): 1, 1
- lipoate biosynthesis and incorporation III (Bacillus): 1, 2
- L-lysine degradation VII: 1, 0
- guanylyl molybdenum cofactor biosynthesis: 1, 1
- glycogen degradation I: 1, 3
- superpathway of fucose and rhamnose degradation: 1, 1
- biotin biosynthesis II: 1, 1
- thiazole biosynthesis I (facultative anaerobic bacteria): 1, 2
- arsenic detoxification (yeast): 1, 1
- methylerythritol phosphate pathway I: 1, 1
- methanogenesis from H2 and CO2: 1, 1
- prenylated FMNH2 biosynthesis: 1, 1

Biomass reaction GramNegativeBiomass auto biomass: 40.1102 ATP + 35.5403 H2O + 0.00280616 Thiamine diphosphate + 0.00280616 Riboflavin + 0.00280616 Fe2+ + 0.00280616 Iron (Fe3+) + 0.00280616 Nicotinamide adenine dinucleotide + 0.00280616 Nicotinamide adenine dinucleotide phosphate + 0.219088 L-Glutamate + 0.219088 L-Glutamine + 0.00280616 Reduced glutathione + 0.00280616 Coenzyme A + 0.0908319 UTP + 0.00280616 FMN + 0.00280616 Flavin adenine dinucleotide oxidized + 0.00280616 Pyridoxal 5'-phosphate + 0.127801 L-Methionine + 0.00280616 S-Adenosyl-L-methionine + 0.179456 L-Serine + 0.427934 L-Alanine + 0.00280616 Protoheme + 0.135407 GTP + 0.200831 L-Aspartate + 0.50987 Glycine + 0.00280616 UDP-N-acetyl-D-glucosamine + 0.285438 L-Lysine + 0.200831 L-Asparagine + 0.0841036 CTP + 0.00280616 Sulfate + 0.246697 L-Arginine + 0.00280616 Putrescine + 0.0472019 L-Tryptophan + 0.154519 L-Phenylalanine + 0.120677 L-Tyrosine + 0.211073 L-Threonine + 0.0761465 L-Cysteine + 0.00280616 5,6,7,8-Tetrahydrofolate + 0.00280616 10-Formyltetrahydrofolate + 0.00280616 5-Methyltetrahydrofolate + 0.00280616 Biotin + 0.375389 L-Leucine + 0.0151231 DATP + 0.0792636 L-Histidine + 0.352233 L-Valine + 0.184355 L-Proline + 0.00280616 Adenosylcobalamin + 0.0169173 DGTP + 0.00280616 Spermidine + 0.0151231 DTTP + 0.241799 L-Isoleucine + 0.0169173 DCTP + 0.00280616 Siroheme + 0.0250106 Undecaprenyl diphosphate + 0.00280616 Manganese + 0.00280616 Zinc + 0.00280616 Co2+ + 0.00280616 Potassium + 0.00280616 ACP + 0.00280616 Calcium + 0.00280616 Copper + 0.00280616 Magnesium + 0.0311453 Phosphatidylethanolamine (dioctadecanoyl, n-C18:0) + 0.0311453 Phosphatidylglycerol (dioctadecanoyl, n-C18:0) + 0.00280616 Chloride + 0.00280616 Ubiquinone-8 + 0.00280616 Menaquinone 8 + 0.00280616 2-Demethylmenaquinone 8 + 0.0250106 Core oligosaccharide lipid A + 0.0250106 PGP + 0.0311453 Cardiolipin (tetraoctadecanoyl, n-C18:0) + proteinsynth + dnarep + rnatrans => 40 H+ + 40 ADP + 39.9972 Phosphate + Biomass: total + 0.484599 Diphosphate + 0.00280616 5,6-Dimethylbenzimidazole + 0.00280616 Cobinamide + 0.00280616 Apoprotein + 0.0250106 PGPm1